Amino acids and related molecules in Gracilibacillus orientalis CGMCC 1 4250
Subsystem of EMBL GEMs Gracilibacillus orientalis CGMCC 1 4250, a genome-scale metabolic model of Gracilibacillus orientalis CGMCC 1 4250. It holds 16 reactions and 15 genes.
The model file names no subsystems; reactions are grouped by the subsystem or pathway that their identifiers have in BiGG, VMH, KEGG or MetaCyc, so a group may be only a fragment of its pathway.

- N2-Acetyl-L-ornithine + H2O → Acetate + L Ornithine in the cytosol. Acetylornithine deacetylase (EC 3.5.1.14, 3.5.1.16), encoded by WP_091482124.1.
- H2O + N6 Acetyl LL 2 6 diaminopimelate ⇌ LL-2,6-Diaminoheptanedioate + Acetate in the cytosol. N6 acetyl LL 2 6 diaminoheptanedioate amidohydrolase, encoded by WP_091483997.1.
- Carbamoyl phosphate + L Ornithine ⇌ L-Citrulline + H+ + Phosphate in the cytosol. Ornithine carbamoyltransferase (EC 2.1.3.3), encoded by WP_091485155.1.
- N2-Acetyl-L-ornithine + L-Glutamate ⇌ N-Acetyl-L-glutamate + L Ornithine in the cytosol. Ornithine transacetylase (EC 2.3.1.35), encoded by WP_091482568.1.
- Acetyl-CoA + H2O + 2,3,4,5-Tetrahydrodipicolinate → CoA + N Acetyl L 2 amino 6 oxopimelate in the cytosol. Tetrahydrodipicolinate acetyltransferase (EC 2.3.1.-, 2.3.1.89), encoded by WP_091483998.1.
- L-Glutamate + N Acetyl L 2 amino 6 oxopimelate → 2-Oxoglutarate + N6 Acetyl LL 2 6 diaminopimelate in the cytosol. Acetyl L L diaminopimelate aminotransferase, encoded by WP_091484004.1.
- NAD+ + 3-Hydroxy-2-methylpropanoate → H+ + NADH + 2R 2 Methyl 3 oxopropanoate in the cytosol. 3 hydroxyisobutyrate dehydrogenase, no gene assigned.
- L-Glutamine + 5-[(5-phospho-1-deoxyribulos-1-ylamino)methylideneamino]-1-(5-phosphoribosyl)imidazole-4-carboxamide → 5-Amino-1-(5-Phospho-D-ribosyl)imidazole-4-carboxamide + D-erythro-1-(Imidazol-4-yl)glycerol 3-phosphate + L-Glutamate + 2 H+ in the cytosol. Imidazole glycerol 3 phosphate synthase (EC 2.4.2.-, 4.1.3.-, 4.3.2.), encoded by WP_091485765.1.
- D-erythro-1-(Imidazol-4-yl)glycerol 3-phosphate + H+ → H2O + 3-(Imidazol-4-yl)-2-oxopropyl phosphate in the cytosol. Imidazoleglycerol phosphate dehydratase (EC 4.2.1.19), encoded by WP_091485760.1.
- L-Glutamate + 3-(Imidazol-4-yl)-2-oxopropyl phosphate → 2-Oxoglutarate + H+ + L-Histidinol phosphate in the cytosol. Histidinol phosphate transaminase (EC 2.6.1.9), encoded by WP_091483454.1 or WP_091485762.1.
- CoA + NAD+ + S Methylmalonate semialdehyde → CO2 + NADH + Propanoyl-CoA in the cytosol. Methylmalonate semialdehyde dehydrogenase  acylating, encoded by WP_091479369.1.
- H+ + H2O + 1-(5-Phosphoribosyl)-AMP → 1-(5-Phosphoribosyl)-5-[(5-phosphoribosylamino)methylideneamino]imidazole-4-carboxamide in the cytosol. Phosphoribosyl AMP cyclohydrolase (EC 3.5.4.19), encoded by WP_091485769.1.
- O-Succinyl-L-homoserine + Methanethiol → H+ + L-Methionine + Succinate in the cytosol. O succinylhomoserine lyase  methanethiol (EC 4.2.99.9), encoded by WP_091486319.1.
- Hydrogen peroxide + L-Methionine → H2O + L Methionine S oxide in the cytosol. L methionine S oxide reductase  H2O2, encoded by WP_091483519.1.
- Reduced thioredoxin + L Methionine S oxide → H2O + L-Methionine + Oxidized thioredoxin in the cytosol. L methionine S oxide reductase  trdrd (EC 1.8.4.13, 1.8.4.14), encoded by WP_091483519.1.
- L-Cysteine + H2O → H+ + Hydrogen sulfide + Ammonium + Pyruvate in the cytosol. Tryptophanase  L cysteine (EC 4.4.1.1, 4.4.1.28, 4.4.1.8), encoded by WP_091480501.1.